Organism: Rubellimicrobium rubrum. Proteins placed by automatic annotation (unreviewed entries).

Sub-pathway: xanthine from guanine
Step 1 of 1: guanine deaminase (EC 3.5.4.3). Genes: guaD (FHG66_03295, A0A5C4N653)
  guanine + H2O + H(+) = xanthine + NH4(+) [RHEA:14665]

Pathway: guanine degradation (purine metabolism) in Rubellimicrobium rubrum.
